# Proteasome - Canis lupus familiaris (dog)
KEGG pathway cfa03050
Organism: Canis lupus familiaris (dog) (Eukaryotes > Animals > Mammals > Carnivora)
Genes are placed on KEGG's reference pathway by orthology. The organism may not use every step.
Class: Genetic Information Processing > Folding, sorting and degradation

The proteasome is a protein-destroying apparatus involved in many essential cellular functions, such as regulation of cell cycle, cell differentiation, signal transduction pathways, antigen processing for appropriate immune responses, stress signaling, inflammatory responses, and apoptosis. It is capable of degrading a variety of cellular proteins in a rapid and timely fashion and most substrate proteins are modified by ubiquitin before their degradation by the proteasome. The proteasome is a large protein complex consisting of a proteolytic core called the 20S particle and ancillary factors that regulate its activity in various ways. The most common form is the 26S proteasome containing one 20S core particle and two 19S regulatory particles that enable the proteasome to degrade ubiquitinated proteins by an ATP-dependent mechanism. Another form is the immunoproteasome containing two 11S regulatory particles, PA28 alpha and PA28 beta, which are induced by interferon gamma under the conditions of intensified immune response. Other regulatory particles include PA28 gamma and PA200. Although PA28 gamma also belongs to a family of activators of the 20S proteasome, it is localized within the nucleus and forms a homoheptamer. PA28 gamma has been implicated in the regulation of cell cycle progression and apoptosis. PA200 has been identified as a large nuclear protein that stimulates proteasomal hydrolysis of peptides.

Genes
* 100683681: proteasome subunit alpha type-1-like [K02725; EC 3.4.25.1]
* 100686432: proteasome subunit alpha type-1 [K02725; EC 3.4.25.1]
* 102152879: proteasome subunit alpha type-1-like [K02725; EC 3.4.25.1]
* PSMA1 (476867): proteasome subunit alpha type-1 [K02725; EC 3.4.25.1]
* 610188: proteasome subunit alpha type-1-like [K02725; EC 3.4.25.1]
* PSMA2 (475870): proteasome subunit alpha type-2 [K02726; EC 3.4.25.1]
* PSMA3 (480338): proteasome subunit alpha type-3 [K02727; EC 3.4.25.1]
* 100687556: LOW QUALITY PROTEIN: proteasome subunit alpha type-4 [K02728; EC 3.4.25.1]
* PSMA4 (119874448): proteasome subunit alpha type-4 [K02728; EC 3.4.25.1]
* PSMA5 (100856348): proteasome subunit alpha type-5 [K02729; EC 3.4.25.1]
* 100686569: LOW QUALITY PROTEIN: proteasome subunit alpha type-6-like [K02730; EC 3.4.25.1]
* 100687060: LOW QUALITY PROTEIN: proteasome subunit alpha type-6-like [K02730; EC 3.4.25.1]
* PSMA6 (480290): proteasome subunit alpha type-6 isoform X2 [K02730; EC 3.4.25.1]
* PSMA8 (100856395): proteasome subunit alpha-type 8 isoform X1 [K02731; EC 3.4.25.1]
* PSMA7 (404305): proteasome subunit alpha type-7 [K02731; EC 3.4.25.1]
* PSMB1 (475040): proteasome subunit beta type-1 [K02732; EC 3.4.25.1]
* PSMB10 (489749): proteasome subunit beta type-10 [K02733; EC 3.4.25.1]
* PSMB2 (475338): proteasome subunit beta type-2 isoform X2 [K02734; EC 3.4.25.1]
* PSMB3 (480537): proteasome subunit beta type-3 [K02735; EC 3.4.25.1]
* PSMB4 (475848): proteasome subunit beta type-4 [K02736; EC 3.4.25.1]
* PSMB5 (100855659): proteasome subunit beta type-5 [K02737; EC 3.4.25.1]
* PSMB6 (607466): proteasome subunit beta type-6 [K02738; EC 3.4.25.1]
* PSMB7 (100686423): proteasome subunit beta type-7 [K02739; EC 3.4.25.1]
* PSMB8 (474865): proteasome subunit beta type-8 [K02740; EC 3.4.25.1]
* PSMB9 (474867): proteasome subunit beta type-9 [K02741; EC 3.4.25.1]
* PSMD2 (478654): 26S proteasome non-ATPase regulatory subunit 2 [K03028]
* PSMD4 (100192385): 26S proteasome non-ATPase regulatory subunit 4 [K03029]
* PSMD14 (478765): 26S proteasome non-ATPase regulatory subunit 14 [K03030]
* PSMD8 (476470): 26S proteasome non-ATPase regulatory subunit 8 [K03031]
* PSMD1 (100683530): 26S proteasome non-ATPase regulatory subunit 1 [K03032]
* PSMD3 (491018): 26S proteasome non-ATPase regulatory subunit 3 [K03033]
* PSMD12 (480465): 26S proteasome non-ATPase regulatory subunit 12 isoform X2 [K03035]
* PSMD11 (480610): 26S proteasome non-ATPase regulatory subunit 11 [K03036]
* PSMD6 (484700): 26S proteasome non-ATPase regulatory subunit 6 isoform X2 [K03037]
* PSMD7 (479671): 26S proteasome non-ATPase regulatory subunit 7 [K03038]
* PSMD13 (475934): 26S proteasome non-ATPase regulatory subunit 13 [K03039]
* PSMC2 (475896): 26S proteasome regulatory subunit 7 [K03061]
* PSMC1 (100688636): 26S proteasome regulatory subunit 4 [K03062]
* PSMC4 (100855613): 26S proteasome regulatory subunit 6B [K03063]
* 100687259: 26S proteasome regulatory subunit 10B [K03064]
* PSMC6 (478522): 26S proteasome regulatory subunit 10B isoform X1 [K03064]
* 100687152: 26S proteasome regulatory subunit 6A-like [K03065]
* PSMC3 (475980): 26S proteasome regulatory subunit 6A [K03065]
* PSMC5 (480478): 26S proteasome regulatory subunit 8 isoform X1 [K03066]
* IFNG (403801): interferon gamma precursor [K04687]
* ADRM1 (100855986): proteasomal ubiquitin receptor ADRM1 isoform X1 [K06691]
* PSMD9 (477467): 26S proteasome non-ATPase regulatory subunit 9 [K06693]
* PSME1 (480256): proteasome activator complex subunit 1 [K06696]
* PSME2 (480258): proteasome activator complex subunit 2 [K06697]
* PSME3 (480512): proteasome activator complex subunit 3 isoform X1 [K06698]
* PSME4 (474594): proteasome activator complex subunit 4 isoform X1 [K06699]
* PSMF1 (477184): proteasome inhibitor PI31 subunit isoform X9 [K06700]
* SEM1 (608719): 26S proteasome complex subunit SEM1 [K10881]
* PSMB11 (100856222): proteasome subunit beta type-11 [K11598; EC 3.4.25.1]
* 100684844: proteasome maturation protein-like isoform X1 [K11599]
* 100687772: LOW QUALITY PROTEIN: proteasome maturation protein-like [K11599]
* 119880346: proteasome maturation protein-like [K11599]
* POMP (477325): proteasome maturation protein [K11599]
